MapMan bin: Protein biosynthesis > organelle machinery > mitochondrial ribosome biogenesis > mitochondrial ribosome-associated proteins
Species: Beta vulgaris subsp. vulgaris
Database: MapMan bin assignment (MapMan store resource 534)
Identifier: 17.6.1.4
Parent bin: Protein biosynthesis > organelle machinery > mitochondrial ribosome biogenesis
Child terms with annotated genes: Protein biosynthesis > organelle machinery > mitochondrial ribosome biogenesis > mitochondrial ribosome-associated proteins > regulatory protein (PNM1) (1); Protein biosynthesis > organelle machinery > mitochondrial ribosome biogenesis > mitochondrial ribosome-associated proteins > ribosome biogenesis GTPase (SIN2) (1)

Protein biosynthesis > organelle machinery > mitochondrial ribosome biogenesis > mitochondrial ribosome-associated proteins > regulatory protein (PNM1) (1):
bv5_125810_qkha

Protein biosynthesis > organelle machinery > mitochondrial ribosome biogenesis > mitochondrial ribosome-associated proteins > ribosome biogenesis GTPase (SIN2) (1):
bv3_061660_rqsi
